Organism: Pygocentrus nattereri. Proteins placed by automatic annotation (unreviewed entries).

Member: diphthine--ammonia ligase (EC 6.3.1.14). Genes: DPH6 (A0A3B4DLB4)
  diphthine-[translation elongation factor 2] + NH4(+) + ATP = diphthamide-[translation elongation factor 2] + AMP + diphosphate + H(+) [RHEA:19753]
Member: 2-(3-amino-3-carboxypropyl)histidine synthase (EC 2.5.1.108). Genes: DPH1 (A0A3B4BUJ1)
  L-histidyl-[translation elongation factor 2] + S-adenosyl-L-methionine = 2-[(3S)-amino-3-carboxypropyl]-L-histidyl-[translation elongation factor 2] + S-methyl-5'-thioadenosine + H(+) [RHEA:36783]
Member: diphthine methyl ester synthase (EC 2.1.1.314). Genes: DPH5 (A0A3B4D0G5)
  2-[(3S)-amino-3-carboxypropyl]-L-histidyl-[translation elongation factor 2] + 4 S-adenosyl-L-methionine = diphthine methyl ester-[translation elongation factor 2] + 4 S-adenosyl-L-homocysteine + 3 H(+) [RHEA:42652]
Other members. Genes: DPH2 (A0A3B4CQW2)

Pathway: peptidyl-diphthamide biosynthesis (protein modification) in Pygocentrus nattereri.
